NOD-like receptor signaling pathway - Seriola lalandi dorsalis (Yellowtail amberjack)
KEGG pathway slal04621
Organism: Seriola lalandi dorsalis (Yellowtail amberjack) (Eukaryotes > Animals > Fishes > other Teleostei)
The steps and any description are KEGG's general ones. This genome's genes are matched to them by orthology.
Class: Organismal Systems > Immune system

Specific families of pattern recognition receptors are responsible for detecting various pathogens and generating innate immune responses. The intracellular NOD-like receptor (NLR) family contains more than 20 members in mammals and plays a pivotal role in the recognition of intracellular ligands. NOD1 and NOD2, two prototypic NLRs, sense the cytosolic presence of the bacterial peptidoglycan fragments that escaped from endosomal compartments, driving the activation of NF-{kappa}B and MAPK, cytokine production and apoptosis. On the other hand, a different set of NLRs induces caspase-1 activation through the assembly of multiprotein complexes called inflammasomes. The activated of caspase-1 regulates maturation of the pro-inflammatory cytokines IL-1B, IL-18 and drives pyroptosis.

## Interactions and regulation (reference wiring, genes placed by orthology)
  Key: -> activation, -| inhibition, => induced expression, =| repressed expression, --- binding, -+- dissociation, ..> indirect effect, -/- lost interaction, ... state change.
  sugt1 -> nod1
  nod1 -> atg16l1; ripk2
  atg16l1 --- atg5; atg12
  atg16l1 -> gabarapb group (gabarapb, gabarapl2, map1lc3b, map1lc3cl, map1lc3c, map1lc3a, 111656635 [GABARAP], 111669946 [GABARAP])
  atg12 -> gabarapb group
  atg5 --- atg12
  atg5 -> gabarapb group
  ripk2 -> ikbkg
  ikbkg --- ikbkb/111655428 [IKBKA]/111658207 [IKBKA]
  ikbkb/111655428 [IKBKA]/111658207 [IKBKA] -> nfkbiab/111672507 [NFKBIA] (phosphorylation)
  nfkbiab/111672507 [NFKBIA] -+- nfkb1/rela
  nfkb1/rela -> il1b group (il1b, 111660942 [IL1B], 111660964 [IL1B], 111666074 [IL1B]); 111659317 [IL6]; tnfa/tnfb; cxcl8a/cxcl19/111664504 [IL8]
  ripk2 -> tab1/tab2/tab3; traf3
  traf3 -> ikbke
  ikbke --- tbk1; tank
  ikbke -> irf3/irf7 (phosphorylation)
  irf3/irf7 -> ifnphi4
  tab1/tab2/tab3 --- map3k7/111645547 [MAP3K7]
  map3k7/111645547 [MAP3K7] -> ikbkb/111655428 [IKBKA]/111658207 [IKBKA]; mapk3/mapk1; mapk10 group (mapk10, mapk8a, mapk9, 111664771 [JNK]); mapk13 group (mapk13, mapk14a, mapk14b, mapk12b, mapk12a, mapk11, 111653210 [P38]) (phosphorylation)
  mapk3/mapk1 -> jun/june (phosphorylation)
  jun/june -> il1b group; 111659317 [IL6]; tnfa/tnfb; cxcl8a/cxcl19/111664504 [IL8]
  mapk13 group -> jun/june (phosphorylation)
  mapk10 group -> jun/june (phosphorylation)
  rbck1 group (rbck1, shrprbck1r, rnf31, 111661091 [SHARPIN], 111657059 [RNF31], 111647268 [RNF31]) -> ripk2 (ubiquitination)
  xiap -> ripk2 (ubiquitination)
  birc2 -> ripk2 (ubiquitination)
  trip6 -> ripk2
  card9 -> ripk2
  traf2a group (traf2a, traf2b, traf5, traf6, 111666015 [TRAF2]) -> ripk2
  tnfaip3 -> ripk2
  nod2/111651623 [NOD2] -> mavs
  mavs -> traf3
  erbin -| nod2/111651623 [NOD2]
  nod2/111651623 [NOD2] -> ripk2; atg12; atg5; atg16l1
  nlrx1 -| mavs
  ATP -> p2rx7
  irf9 --- stat1a/stat2/111667430 [STAT1]
  Calcium cation -> casr group (casr, gprc6a, olfcb1, 111645524 [GPRC6A], 111672617 [GPRC6A])
  casr group -> plcb1l group (plcb1l, plcb4b, plcb2, plcb3, 111644585 [PLCB])
  plcb1l group -> D-myo-Inositol 1,4,5-trisphosphate
  D-myo-Inositol 1,4,5-trisphosphate -> itpr1b group (itpr1b, itpr2, itpr3, 111667746 [ITPR1])
  itpr1b group -> Calcium cation
  casp8/casp10 -> 111654143 [CASP1]
  casp8/casp10 --- fadd/111644206 [FADD]
  ticam1 -> irf3/irf7
  ifnphi4 -> 111663409 [IFNAR2]
  111663409 [IFNAR2] -> jak1; tyk2
  jak1 --- tyk2
  jak1 -> stat1a/stat2/111667430 [STAT1]
  nampt2/nampt1 -> cybb
  cybb --- cyba
  L-Homocysteine -> cybb
  ripk1l/ripk3/111653316 [RIPK3] -> dnm1l/111663968 [DNM1L]/111651990 [DNM1L]
  dhx33 --- mavs
  mavs --- mfn1a/mfn1b/mfn2
  txnipa/111644699 [TXNIP] --- txnb/txn2
  sugt1 --- hsp90aa1.2/hsp90aa1.1/hsp90ab1
  111656280 [MYD88] -> irak4
  irak4 --- traf6
  irak4 -> ikbkg
  nfkbiab/111672507 [NFKBIA] -> nfkb1/rela (dissociation)
  traf6 --- ikbkg
  111654143 [CASP1] -> il1b group
  rhoab group (rhoab, 111669019 [RHOA], 111660814 [RHOA], 111658866 [RHOA]) -> pkn1a/pkn2a/111662517 [PKN1]
  sting1 -> tbk1
  tbk1 -> irf3/irf7; nfkb1/rela
  nfkb1/rela -> ifnphi4

## Genes
  nod1 (111664422): nucleotide-binding oligomerization domain-containing protein 1 [K08727]
  ripk2 (111661295): receptor-interacting serine/threonine-protein kinase 2 isoform X1 [K08846; EC 2.7.11.1]
  ikbkg (111659926): NF-kappa-B essential modulator isoform X1 [K07210]
  111655428: inhibitor of nuclear factor kappa-B kinase subunit alpha-like [K04467; EC 2.7.11.10]
  111658207: inhibitor of nuclear factor kappa-B kinase subunit alpha-like [K04467; EC 2.7.11.10]
  ikbkb (111665990): inhibitor of nuclear factor kappa-B kinase subunit beta [K07209; EC 2.7.11.10]
  111672507: NF-kappa-B inhibitor alpha-like [K04734]
  nfkbiab (111673714): NF-kappa-B inhibitor alpha [K04734]
  nfkb1 (111665614): LOW QUALITY PROTEIN: nuclear factor NF-kappa-B p105 subunit-like [K02580]
  rela (111670446): transcription factor p65 isoform X1 [K04735]
  il1b (111659489): interleukin 1 beta [K04519]
  111660942: interleukin 1 beta [K04519]
  111660964: interleukin 1 beta [K04519]
  111666074: interleukin 1 beta [K04519]
  111659317: interleukin 6 [K05405]
  tnfa (111645657): tumor necrosis factor superfamily, member 2 [K03156]
  tnfb (111655660): tumor necrosis factor superfamily, member 2 [K03156]
  111664504: interleukin 8 [K10030]
  cxcl8a (111664505): interleukin 8 [K10030]
  cxcl19 (111647131): interleukin 8 [K10030]
  111651623: nucleotide-binding oligomerization domain-containing protein 2-like [K10165]
  nod2 (111672267): nucleotide-binding oligomerization domain-containing protein 2 isoform X1 [K10165]
  111645547: mitogen-activated protein kinase kinase kinase 7-like [K04427; EC 2.7.11.25]
  map3k7 (111661524): LOW QUALITY PROTEIN: mitogen-activated protein kinase kinase kinase 7 [K04427; EC 2.7.11.25]
  tab1 (111671826): TGF-beta-activated kinase 1 and MAP3K7-binding protein 1 isoform X1 [K04403]
  tab2 (111645234): TGF-beta-activated kinase 1 and MAP3K7-binding protein 2 isoform X1 [K04404]
  tab3 (111650181): TGF-beta-activated kinase 1 and MAP3K7-binding protein 3 isoform X1 [K12793]
  mapk3 (111657703): mitogen-activated protein kinase 1-like [K04371; EC 2.7.11.24]
  mapk1 (111660943): mitogen-activated protein kinase 1 [K04371; EC 2.7.11.24]
  mapk10 (111656807): mitogen-activated protein kinase 10 isoform X1 [K04440; EC 2.7.11.24]
  mapk8a (111658196): mitogen-activated protein kinase 8-like isoform X1 [K04440; EC 2.7.11.24]
  111664771: mitogen-activated protein kinase 8 [K04440; EC 2.7.11.24]
  mapk9 (111646556): mitogen-activated protein kinase 9-like [K04440; EC 2.7.11.24]
  mapk13 (111650024): mitogen-activated protein kinase 13-like [K04441; EC 2.7.11.24]
  mapk14a (111670673): mitogen-activated protein kinase 14A-like isoform X1 [K04441; EC 2.7.11.24]
  mapk14b (111667674): mitogen-activated protein kinase 14A isoform X1 [K04441; EC 2.7.11.24]
  mapk12b (111667284): mitogen-activated protein kinase 12-like [K04441; EC 2.7.11.24]
  111653210: mitogen-activated protein kinase 14A-like [K04441; EC 2.7.11.24]
  mapk12a (111661800): mitogen-activated protein kinase 12-like [K04441; EC 2.7.11.24]
  mapk11 (111667336): mitogen-activated protein kinase 11-like [K04441; EC 2.7.11.24]
  jun (111666541): transcription factor AP-1 [K04448]
  jun (111671973): transcription factor AP-1-like isoform X1 [K04448]
  june (111648134): transcription factor AP-1-like [K04448]
  atg16l1 (111646703): autophagy-related protein 16-1 isoform X1 [K17890]
  atg5 (111669231): autophagy protein 5 [K08339]
  atg12 (111669827): ubiquitin-like protein ATG12 [K08336]
  111656635: GABA(A) receptor-associated protein [K08341]
  gabarapb (111650701): gamma-aminobutyric acid receptor-associated protein [K08341]
  111669946: GABA(A) receptor-associated protein [K08341]
  gabarapl2 (111647741): GABA(A) receptor-associated protein [K08341]
  map1lc3b (111655733): microtubule-associated protein 1 light chain [K10435]
  map1lc3cl (111655782): microtubule-associated protein 1 light chain [K10435]
  map1lc3c (111670232): microtubule-associated protein 1 light chain [K10435]
  map1lc3a (111644392): microtubule-associated proteins 1A/1B light chain 3A [K10435]
  sugt1 (111666584): protein SGT1 homolog isoform X1 [K12795]
  111661091: ranBP-type and C3HC4-type zinc finger-containing protein 1-like [K20894]
  rbck1 (111669673): ranBP-type and C3HC4-type zinc finger-containing protein 1 isoform X1 [K10630; EC 2.3.2.31]
  shrprbck1r (111662905): ranBP-type and C3HC4-type zinc finger-containing protein 1 [K10630; EC 2.3.2.31]
  rnf31 (111648339): E3 ubiquitin-protein ligase RNF31-like isoform X1 [K11974; EC 2.3.2.31]
  111657059: E3 ubiquitin-protein ligase RNF31-like [K11974; EC 2.3.2.31]
  111647268: E3 ubiquitin-protein ligase RNF31-like [K11974; EC 2.3.2.31]
  xiap (111646416): E3 ubiquitin-protein ligase XIAP isoform X1 [K04725; EC 2.3.2.27]
  trip6 (111665751): thyroid receptor-interacting protein 6-like isoform X1 [K12792]
  erbin (111666781): erbin [K12796]
  birc2 (111666176): baculoviral IAP repeat-containing protein 2/3 [K16060]
  traf2a (111647918): TNF receptor-associated factor 2-like [K03173; EC 2.3.2.27]
  111666015: TNF receptor-associated factor 2-like [K03173; EC 2.3.2.27]
  traf2b (111664872): TNF receptor-associated factor 2-like [K03173; EC 2.3.2.27]
  traf5 (111649752): TNF receptor-associated factor 5-like [K09849]
  traf6 (111644323): TNF receptor-associated factor 6 isoform X1 [K03175; EC 2.3.2.27]
  card9 (111649131): caspase recruitment domain-containing protein 9 [K12794]
  tnfaip3 (111645308): tumor necrosis factor alpha-induced protein 3 [K11859; EC 3.4.19.12]
  mavs (111672858): mitochondrial antiviral-signaling protein [K12648]
  traf3 (111659505): TNF receptor-associated factor 3 [K03174]
  tbk1 (111671054): serine/threonine-protein kinase TBK1 isoform X1 [K05410; EC 2.7.11.10]
  ikbke (111667666): inhibitor of nuclear factor kappa-B kinase subunit epsilon [K07211; EC 2.7.11.10]
  tank (111654506): TRAF family member-associated NF-kappa-B activator [K12650]
  irf3 (111658714): interferon regulatory factor 3-like [K05411]
  irf7 (111661782): interferon regulatory factor 7 [K09447]
  ifnphi4 (111656186): interferon alpha [K05414]
  nlrx1 (111662555): NLR family member X1 isoform X1 [K12653]
  antxr1c (111646149): anthrax toxin receptor 1-like [K20909]
  antxr1b (111655192): anthrax toxin receptor 1-like [K20909]
  antxr1d (111657298): anthrax toxin receptor 1-like [K20909]
  antxr2a (111660933): anthrax toxin receptor 2 [K20909]
  antxr2b (111655753): anthrax toxin receptor 2-like [K20909]
  111645012: anthrax toxin receptor 1-like [K20909]
  111654143: caspase-1-A-like isoform X1 [K01370; EC 3.4.22.36]
  111649666: apoptosis regulator Bcl-2 [K02161]
  111666676: apoptosis regulator Bcl-2 [K02161]
  bcl2b (111670485): apoptosis regulator Bcl-2 [K02161]
  111649248: Bcl-2-like 1 (apoptosis regulator Bcl-X) [K04570]
  bcl2l1 (111661912): bcl-2-like protein 1 [K04570]
  ctsbb (111653030): cathepsin B-like [K01363; EC 3.4.22.1]
  ctsba (111668865): cathepsin B-like [K01363; EC 3.4.22.1]
  panx1 (111666650): pannexin-1 [K03443]
  111647557: pannexin-1-like isoform X1 [K03443]
  p2rx7 (111645663): P2X purinoceptor 7 [K05220]
  trpm2 (111671500): transient receptor potential cation channel subfamily M member 2 [K04977; EC 3.6.1.13]
  trpm7 (111659123): transient receptor potential cation channel subfamily M member 7 isoform X1 [K04982; EC 2.7.11.1]
  casr (111666288): extracellular calcium-sensing receptor [K04612]
  gprc6a (111664131): G-protein coupled receptor family C group 6 member A [K04622]
  111645524: G-protein coupled receptor family C group 6 member A-like [K04622]
  olfcb1 (111657998): G-protein coupled receptor family C group 6 member A-like [K04622]
  111672617: G-protein coupled receptor family C group 6 member A-like isoform X1 [K04622]
  plcb1l (111672675): 1-phosphatidylinositol 4,5-bisphosphate phosphodiesterase beta-1 isoform X1 [K05858; EC 3.1.4.11]
  plcb4b (111672676): 1-phosphatidylinositol 4,5-bisphosphate phosphodiesterase beta-4 isoform X1 [K05858; EC 3.1.4.11]
  111644585: 1-phosphatidylinositol 4,5-bisphosphate phosphodiesterase beta-1-like [K05858; EC 3.1.4.11]
  plcb2 (111652449): 1-phosphatidylinositol 4,5-bisphosphate phosphodiesterase beta-2 [K05858; EC 3.1.4.11]
  plcb3 (111653469): 1-phosphatidylinositol 4,5-bisphosphate phosphodiesterase beta-3 isoform X1 [K05858; EC 3.1.4.11]
  itpr1b (111653189): LOW QUALITY PROTEIN: inositol 1,4,5-trisphosphate receptor type 1-like [K04958]
  111667746: inositol 1,4,5-trisphosphate receptor type 1-like [K04958]
  itpr2 (111655344): inositol 1,4,5-trisphosphate receptor type 2 [K04959]
  itpr3 (111673377): inositol 1,4,5-trisphosphate receptor type 3 isoform X1 [K04960]
  vdac1 (111659977): voltage-dependent anion-selective channel protein 1 [K05862]
  vdac2 (111670041): voltage-dependent anion-selective channel protein 2 [K15040]
  111657081: voltage-dependent anion-selective channel protein 2-like [K15040]
  vdac3 (111665991): voltage-dependent anion-selective channel protein 3 isoform X1 [K15041]
  111666020: voltage-dependent anion-selective channel protein 2-like isoform X1 [K15041]
  mcu (111658957): calcium uniporter protein, mitochondrial isoform X1 [K20858]
  dhx33 (111663961): putative ATP-dependent RNA helicase DHX33 [K17820; EC 5.6.2.6]
  mfn1a (111670228): mitofusin 1 [K21356; EC 3.6.5.-]
  mfn1b (111650203): mitofusin-1 isoform X1 [K21356; EC 3.6.5.-]
  mfn2 (111670657): mitofusin-2 [K06030; EC 3.6.5.-]
  ripk1l (111670509): receptor-interacting serine/threonine-protein kinase 1 isoform X1 [K02861; EC 2.7.11.1]
  111653316: receptor-interacting serine/threonine-protein kinase 3-like isoform X1 [K08847; EC 2.7.11.1]
  ripk3 (111661685): receptor-interacting serine/threonine-protein kinase 3-like [K08847; EC 2.7.11.1]
  111663968: dynamin-1-like protein isoform X1 [K17065; EC 3.6.5.5]
  111651990: dynamin-1-like protein isoform X1 [K17065; EC 3.6.5.5]
  dnm1l (111651509): dynamin-1-like protein isoform X1 [K17065; EC 3.6.5.5]
  nampt2 (111668643): nicotinamide phosphoribosyltransferase-like [K03462; EC 2.4.2.12]
  nampt1 (111663698): nicotinamide phosphoribosyltransferase [K03462; EC 2.4.2.12]
  cybb (111672373): cytochrome b-245 heavy chain [K21421; EC 1.-.-.-]
  cyba (111646239): cytochrome b-245 light chain [K08009]
  111644699: thioredoxin-interacting protein-like [K20910]
  txnipa (111669199): thioredoxin-interacting protein [K20910]
  txnb (111647209): thioredoxin-like [K03671]
  txn2 (111662494): thioredoxin, mitochondrial [K03671]
  nek7 (111654858): serine/threonine-protein kinase Nek7 [K20876; EC 2.7.11.34]
  brcc3 (111669344): lys-63-specific deubiquitinase BRCC36 [K11864; EC 3.4.19.-]
  hsp90aa1.2 (111672729): heat shock protein HSP 90-alpha [K04079]
  hsp90aa1.1 (111672730): heat shock protein HSP 90-alpha 1 [K04079]
  hsp90ab1 (111661412): heat shock protein HSP 90-beta isoform X1 [K04079]
  111650471: NACHT, LRR and PYD domains-containing protein 1b allele 2-like [K12801]
  111648936: uncharacterized protein LOC111648936 [K12801]
  111652826: NACHT, LRR and PYD domains-containing protein 1-like [K12801]
  pstpip1a (111667008): proline-serine-threonine phosphatase-interacting protein 1 [K12804]
  111659169: proline-serine-threonine phosphatase-interacting protein 1-like [K12804]
  casp8 (111666542): caspase-8 [K04398; EC 3.4.22.61]
  casp10 (111648895): caspase-8-like isoform X1 [K04398; EC 3.4.22.61]
  111644206: FAS-associated death domain protein-like [K02373]
  fadd (111669290): FAS-associated death domain protein-like [K02373]
  prkcda (111667849): protein kinase C delta type [K06068; EC 2.7.11.13]
  prkcdb (111670988): protein kinase C delta type-like [K06068; EC 2.7.11.13]
  tp53bp1 (111656612): TP53-binding protein 1 [K20915]
  111669019: rho-related GTP-binding protein RhoA-C-like [K04513]
  rhoab (111666387): rho-related GTP-binding protein RhoA-B-like [K04513]
  111660814: transforming protein RhoA [K04513]
  111658866: rho-related GTP-binding protein RhoA-C [K04513]
  111662517: serine/threonine-protein kinase N1-like isoform X1 [K06071; EC 2.7.11.13]
  pkn1a (111659773): serine/threonine-protein kinase N1 isoform X1 [K06071; EC 2.7.11.13]
  pkn2a (111661242): serine/threonine-protein kinase N2 isoform X1 [K23691; EC 2.7.11.13]
  ywhae1 (111671290): 14-3-3 protein epsilon-like isoform X1 [K06630]
  111656080: 14-3-3 protein epsilon [K06630]
  111663409: interferon receptor 2 [K05131]
  jak1 (111645354): tyrosine-protein kinase JAK1 [K11217; EC 2.7.10.2]
  tyk2 (111660573): non-receptor tyrosine-protein kinase TYK2 [K11219; EC 2.7.10.2]
  stat1a (111672441): signal transducer and activator of transcription 1-alpha/beta-like isoform X1 [K11220]
  111667430: signal transducer and activator of transcription 1-alpha/beta-like [K11220]
  stat2 (111667811): signal transducer and activator of transcription 1-alpha/beta-like [K11221]
  irf9 (111660116): interferon regulatory factor 9-like isoform X1 [K04693]
  ticam1 (111654777): TIR domain-containing adapter molecule 1-like [K05842]
  111656280: myeloid differentiation primary response protein MyD88 [K04729]
  irak4 (111650410): interleukin-1 receptor-associated kinase 4 isoform X1 [K04733; EC 2.7.11.1]
  sting1 (111646434): stimulator of interferon genes protein [K12654]

## Compounds on the reference map, across all species
ATP; Calcium cation; L-Homocysteine; Potassium cation; Nitric oxide; D-myo-Inositol 1,4,5-trisphosphate

## Related pathways
  MAPK signaling pathway; Autophagy - animal; Toll-like receptor signaling pathway
